Organism: Streptomyces taklimakanensis. Proteins placed by automatic annotation (unreviewed entries).

Sub-pathway: L-serine from 3-phospho-D-glycerate
Step 1 of 3: phosphoglycerate dehydrogenase (EC 1.1.1.95); 2-oxoglutarate reductase (EC 1.1.1.399). Genes: F0L17_18870 (A0A6G2BG13)
  (2R)-3-phosphoglycerate + NAD(+) = 3-phosphooxypyruvate + NADH + H(+) [RHEA:12641]
  (R)-2-hydroxyglutarate + NAD(+) = 2-oxoglutarate + NADH + H(+) [RHEA:49612]
Step 2 of 3: phosphoserine transaminase (EC 2.6.1.52). Genes: serC (F0L17_10490, A0A6G2BBP1)
  O-phospho-L-serine + 2-oxoglutarate = 3-phosphooxypyruvate + L-glutamate [RHEA:14329]
  4-(phosphooxy)-L-threonine + 2-oxoglutarate = (R)-3-hydroxy-2-oxo-4-phosphooxybutanoate + L-glutamate [RHEA:16573]
Step 3 of 3: phosphoserine phosphatase (EC 3.1.3.3). Genes: serB (F0L17_04675, A0A6G2B947)
  O-phospho-D-serine + H2O = D-serine + phosphate [RHEA:24873]
  O-phospho-L-serine + H2O = L-serine + phosphate [RHEA:21208]

Pathway: L-serine biosynthesis (amino-acid biosynthesis) in Streptomyces taklimakanensis.
